L-valine biosynthesis in Schinkia azotoformans LMG 9581

Class: Amino-acid biosynthesis. Proteins placed by automatic annotation (unreviewed entries).

Sub-pathway: L-valine from pyruvate
Step 1 of 4: acetolactate synthase (EC 2.2.1.6). Genes: BAZO_16059 (K6D6P8), BAZO_00860 (K6DDH7), ilvH (BAZO_00865, K6DQU0)
  2 pyruvate + H(+) = (2S)-2-acetolactate + CO2 [RHEA:25249]
Step 2 of 4: ketol-acid reductoisomerase (NADP(+)) (EC 1.1.1.86); ketol-acid reductoisomerase [NAD(P)(+)] (EC 1.1.1.383). Genes: ilvC (BAZO_00870, K6DQG7)
  (2R)-2,3-dihydroxy-3-methylbutanoate + NADP(+) = (2S)-2-acetolactate + NADPH + H(+) [RHEA:22068]
  (2R,3R)-2,3-dihydroxy-3-methylpentanoate + NADP(+) = (S)-2-ethyl-2-hydroxy-3-oxobutanoate + NADPH + H(+) [RHEA:13493]
Step 3 of 4: dihydroxy-acid dehydratase (EC 4.2.1.9). Genes: ilvD (BAZO_05215, K6CBA8)
  (2R,3R)-2,3-dihydroxy-3-methylpentanoate = (S)-3-methyl-2-oxopentanoate + H2O [RHEA:27694]
  (2R)-2,3-dihydroxy-3-methylbutanoate = 3-methyl-2-oxobutanoate + H2O [RHEA:24809]
Step 4 of 4: branched-chain-amino-acid transaminase (EC 2.6.1.42). Genes: BAZO_01747 (K6E6N7)
  L-valine + 2-oxoglutarate = 3-methyl-2-oxobutanoate + L-glutamate [RHEA:24813]
  L-isoleucine + 2-oxoglutarate = (S)-3-methyl-2-oxopentanoate + L-glutamate [RHEA:24801]
  L-leucine + 2-oxoglutarate = 4-methyl-2-oxopentanoate + L-glutamate [RHEA:18321]
